A KEGG organism pathway
Organism: Ferriphaselus amnicola (Prokaryotes > Bacteria > Betaproteobacteria > Ferriphaselus)
Genes are placed on KEGG's reference pathway by orthology. The organism may not use every step.
Only part of this genome's gene assignments is listed here.

Reactions
Urea-1-carboxylate => CO2. Urea-1-carboxylate + H2O <=> 2 CO2 + 2 Ammonia (R00005, EC 3.5.1.54). Catalysed by allophanate hydrolase: OYT1_ch1695.
Carboxyguanidine + H2O <=> Urea-1-carboxylate + Ammonia (R13628, EC 3.5.1.140). Catalysed by carboxyguanidine deiminase: OYT1_ch1698.

The pathway described above: Atrazine degradation - Ferriphaselus amnicola
KEGG pathway fam00791
Class: Metabolism > Xenobiotics biodegradation and metabolism
